Metabolic network seed_Seed272561_1 of Chlamydia trachomatis serovar D (strain ATCC VR-885 / DSM 19411 / UW-3/Cx): one group of reactions.

- hydrogen peroxide reductase (thioredoxin) (rxn09296): H2O2 + Thioredoxin => trdox + 2 H2O [cytoplasm]. Genes: peg.552

Group: Oxidoreductases: acting on a peroxide as acceptor (EC 1.11)
